Carbon fixation pathways in prokaryotes - Lentilactobacillus curieae
KEGG pathway lcu00720
Organism: Lentilactobacillus curieae (Prokaryotes > Bacteria > Bacilli > Lentilactobacillus)
The steps and any description are KEGG's general ones. This genome's genes are matched to them by orthology.
Class: Metabolism > Energy metabolism

[Phosphate acetyltransferase-acetate kinase pathway, acetyl-CoA => acetate (module M00579, complete in this genome)]
(1) Acetyl-CoA <=> Acetyl phosphate. Acetyl-CoA + Orthophosphate <=> CoA + Acetyl phosphate (R00230, EC 2.3.1.8). Catalysed by phosphate acetyltransferase: PL11_008045.
(2) Acetyl phosphate <=> Acetate. ATP + Acetate <=> ADP + Acetyl phosphate (R00315, EC 2.7.2.1). Catalysed by acetate kinase: PL11_004910, PL11_009695.

[Further reactions]
- Acetyl-CoA => Malonyl-CoA. ATP + Acetyl-CoA + HCO3- <=> ADP + Orthophosphate + Malonyl-CoA (R00742, EC 6.4.1.2). Catalysed by acetyl-CoA carboxylase, biotin carboxylase subunit: PL11_002845, PL11_006805; acetyl-CoA carboxylase carboxyl transferase subunit alpha: PL11_006815; acetyl-CoA carboxylase carboxyl transferase subunit beta: PL11_006810; acetyl-CoA carboxylase biotin carboxyl carrier protein: PL11_002840, PL11_006795.
- Fumarate <=> (S)-Malate. (S)-Malate <=> Fumarate + H2O (R01082, EC 4.2.1.2). Catalysed by fumarate hydratase, class II: PL11_002925.
- Acetoacetyl-CoA => Acetyl-CoA. 2 Acetyl-CoA <=> CoA + Acetoacetyl-CoA (R00238, EC 2.3.1.9). Catalysed by acetyl-CoA C-acetyltransferase: PL11_004625.
- 2-Oxoglutarate => Isocitrate. Isocitrate + NADP+ <=> 2-Oxoglutarate + CO2 + NADPH + H+ (R00267, EC 1.1.1.42). Catalysed by isocitrate dehydrogenase: PL11_005605.
- Formate + Tetrahydrofolate => 10-Formyltetrahydrofolate. Tetrahydrofolate + Formate + ATP <=> ADP + Orthophosphate + 10-Formyltetrahydrofolate (R00943, EC 6.3.4.3). Catalysed by formate--tetrahydrofolate ligase: PL11_009065.
- 10-Formyltetrahydrofolate => 5,10-Methenyltetrahydrofolate. 5,10-Methenyltetrahydrofolate + H2O <=> 10-Formyltetrahydrofolate + H+ (R01655, EC 3.5.4.9). Catalysed by methylenetetrahydrofolate dehydrogenase (NADP+) / methenyltetrahydrofolate cyclohydrolase: PL11_008755.
- 5,10-Methenyltetrahydrofolate => 5,10-Methylenetetrahydrofolate. 5,10-Methylenetetrahydrofolate + NADP+ <=> 5,10-Methenyltetrahydrofolate + NADPH (R01220, EC 1.5.1.5). Catalysed by methylenetetrahydrofolate dehydrogenase (NADP+) / methenyltetrahydrofolate cyclohydrolase: PL11_008755.
- 5,10-Methylenetetrahydrofolate => 5-Methyltetrahydrofolate. 5-Methyltetrahydrofolate + NAD+ <=> 5,10-Methylenetetrahydrofolate + NADH + H+ (R07168, EC 1.5.1.54). Catalysed by methylenetetrahydrofolate reductase (NADH): PL11_003575.

[Modules complete in this genome]
- Phosphate acetyltransferase-acetate kinase pathway, acetyl-CoA => acetate (M00579)
